Rubisco shunt

Organism: Glycine max
Source: SoyCyc table of 20230103 (computationally predicted pathway/genome database)

Identifier: PWY-5723
Pathway class: Generation of Precursor Metabolites and Energy
Linked pathways: pyruvate -> pyruvate decarboxylation to acetyl CoA
Evidence in the reference record: computational

Summary (from the reference record of this pathway):
Oil is a major carbon reserve in most plant seeds. Conversion of carbohydrates to oil is generally achieved by glycolysis I (from glucose 6-phosphate) and glycolysis IV (plant cytosol). Pyruvate, the end product of glycolysis, is further decarboxylated to acetyl-CoA, the precursor for fatty acid and oil biosynthesis. However, in the process, one-third of carbon is lost as CO2. An elegant experiment recently reported by Schwender et. al.[PMID 15592419], illustrated the existence of a Rubisco shunt. Comparing to glycolysis, the Rubisco shunt results in an increase of carbon conversion efficiency, yielding 20% more acetyl-CoA with 40% less carbon loss. They further showed that in oilseed rape, the Rubisco shunt is responsible for the production of 37% -75% of phosphoglycerate in the developing embryo. There are three stages in the Rubisco shunt. Stage I is composed of the non-oxidative pentose phosphate pathway (in reverse direction of what is shown in pentose phosphate pathway (non-oxidative branch)), where a series re-arrangement of carbon skeleton converts the six-carbon sugar fructose-6-phosphate to the five-carbon sugar ribulose-5-phosphate. Ribulose-5-phosphate is further converted to ribulose-1,5-bisphosphate. The net change is: 5 fructose-6-phosphate = 6 ribulose-1,5-bisphosphate Stage II is catalyzed by the carboxylase activity of Rubisco, which fixes one molecule CO2 with one molecule ribulose-1,5-bisphosphate yielding two molecules three-carbon phosphoglycerate. The net change is: 6 ribulose-1,5-bisphosphate + 6 CO2 = 12 phosphoglycerate In stage III, phosphoglycerate is converted to pyruvate via the later steps of glycolysis. Pyruvate is further metabolized to acetyl-CoA which fuels fatty acid biosynthesis (fatty acid biosynthesis initiation I and seed oil (diacylglycerol and triacylglycerol biosynthesis) accumulation. The net change is: 12 phosphoglycerate = 12 acetyl-CoA + 12 CO2 Overall, the net carbon stoichiometry via Rubisco shunt is: 5 fructose-6-phosphate = 12 acetyl-CoA + 6 CO2 Comparing to glycolysis: 5 fructose-6-phosphate = 10 acetyl-CoA + 10 CO2 Thus Rubisco shunt allows the conversion of carbohydrate into 20% more acetyl-CoA than glycolysis, and has 40% less carbon loss as CO2. Note that there is no active Calvin-Benson-Bassham cycle following the Rubisco step in developing seeds. This allows the continuation of Rubisco shunt to stage III. The whole pathway is located in the plastid.

Steps:
1. β-D-fructofuranose 6-phosphate + D-glyceraldehyde 3-phosphate <=> D-erythrose 4-phosphate + D-xylulose 5-phosphate (EC 2.2.1.1; 2TRANSKETO-RXN)
   enzyme: transketolase, encoded by Glyma.10G293500
2. β-D-fructofuranose 6-phosphate + D-erythrose 4-phosphate <=> D-sedoheptulose 7-phosphate + D-glyceraldehyde 3-phosphate (EC 2.2.1.2; TRANSALDOL-RXN)
   enzyme: transaldolase, encoded by Glyma.17G138600, Glyma.10G293500, Glyma.08G007300, Glyma.08G362900, Glyma.15G205533, Glyma.05G056400, Glyma.05G199800, Glyma.18G299100
3. D-sedoheptulose 7-phosphate + D-glyceraldehyde 3-phosphate <=> D-ribose 5-phosphate + D-xylulose 5-phosphate (EC 2.2.1.1; 1TRANSKETO-RXN)
   enzyme: transketolase, encoded by Glyma.10G293500
4. D-ribose 5-phosphate <=> D-ribulose 5-phosphate (EC 5.3.1.6; RIB5PISOM-RXN)
   enzyme: ribose-5-phosphate isomerase, encoded by Glyma.20G125200, Glyma.10G265400, Glyma.08G214700, Glyma.15G136200, Glyma.09G030500, Glyma.03G246300, Glyma.19G243000, Glyma.19G243800
5. D-xylulose 5-phosphate <=> D-ribulose 5-phosphate (EC 5.1.3.1; RIBULP3EPIM-RXN)
   enzyme: ribulose-phosphate 3-epimerase, encoded by Glyma.16G059000, Glyma.17G101700, Glyma.05G025300, Glyma.19G088400
   follows step 3
6. D-ribulose 5-phosphate + ATP => H+ + D-ribulose-1,5-bisphosphate + ADP (EC 2.7.1.19; PHOSPHORIBULOKINASE-RXN)
   enzyme: phosphoribulokinase, encoded by Glyma.01G010200, Glyma.09G210900
   follows step 4
7. D-ribulose-1,5-bisphosphate + CO2 + H2O => 2 3-phospho-D-glycerate + 2 H+ (EC 4.1.1.39; RIBULOSE-BISPHOSPHATE-CARBOXYLASE-RXN)
   enzyme: ribulose bisphosphate carboxylase, encoded by Glyma.13G097100, Glyma.13G046200, Glyma.14G089500, Glyma.19G046600, Glyma.19G047000, Glyma.19G046800, Glyma.18G296900
8. 3-phospho-D-glycerate <=> 2-phospho-D-glycerate (EC 5.4.2.12; 3PGAREARR-RXN)
   enzyme: 2,3-bisphosphoglycerate-independent phosphoglycerate mutase, encoded by Glyma.09G270500, Glyma.03G146850, Glyma.18G219100, Glyma.18G279400
9. 2-phospho-D-glycerate <=> phosphoenolpyruvate + H2O (EC 4.2.1.11; 2PGADEHYDRAT-RXN)
   enzyme: enolase, encoded by Glyma.16G100866, Glyma.16G204600, Glyma.04G144300, Glyma.04G157000, Glyma.02G304200, Glyma.15G235300, Glyma.15G207833, Glyma.09G153900, Glyma.14G009600, Glyma.06G208200, Glyma.03G190500, Glyma.19G190900
   follows step 7
10. H+ + phosphoenolpyruvate + ADP => pyruvate + ATP (EC 2.7.1.40; PEPDEPHOS-RXN)
   enzyme: pyruvate kinase, encoded by Glyma.16G152300, Glyma.16G173100, Glyma.20G211200, Glyma.20G189300, Glyma.20G164500, Glyma.20G024800, Glyma.20G136200, Glyma.02G071002, Glyma.02G165300, Glyma.02G071100, Glyma.02G165000, Glyma.10G065000, Glyma.10G178900, Glyma.10G227800, Glyma.10G255100, Glyma.10G201100, Glyma.01G200200, Glyma.07G224800, Glyma.11G041902, Glyma.09G126300, Glyma.13G149800, Glyma.05G000700, Glyma.05G095000, Glyma.05G079651, Glyma.03G189700, Glyma.19G000700, Glyma.19G190100
   follows step 7

Genes (72): Glyma.10G293500, Glyma.17G138600, Glyma.08G007300, Glyma.08G362900, Glyma.15G205533, Glyma.05G056400, Glyma.05G199800, Glyma.18G299100, Glyma.20G125200, Glyma.10G265400, Glyma.08G214700, Glyma.15G136200, Glyma.09G030500, Glyma.03G246300, Glyma.19G243000, Glyma.19G243800, Glyma.16G059000, Glyma.17G101700, Glyma.05G025300, Glyma.19G088400, Glyma.01G010200, Glyma.09G210900, Glyma.13G097100, Glyma.13G046200, Glyma.14G089500, Glyma.19G046600, Glyma.19G047000, Glyma.19G046800, Glyma.18G296900, Glyma.09G270500, Glyma.03G146850, Glyma.18G219100, Glyma.18G279400, Glyma.16G100866, Glyma.16G204600, Glyma.04G144300, Glyma.04G157000, Glyma.02G304200, Glyma.15G235300, Glyma.15G207833, Glyma.09G153900, Glyma.14G009600, Glyma.06G208200, Glyma.03G190500, Glyma.19G190900, Glyma.16G152300, Glyma.16G173100, Glyma.20G211200, Glyma.20G189300, Glyma.20G164500, Glyma.20G024800, Glyma.20G136200, Glyma.02G071002, Glyma.02G165300, Glyma.02G071100, Glyma.02G165000, Glyma.10G065000, Glyma.10G178900, Glyma.10G227800, Glyma.10G255100, Glyma.10G201100, Glyma.01G200200, Glyma.07G224800, Glyma.11G041902, Glyma.09G126300, Glyma.13G149800, Glyma.05G000700, Glyma.05G095000, Glyma.05G079651, Glyma.03G189700, Glyma.19G000700, Glyma.19G190100
